Organism: Arabidopsis thaliana
Source: PlantRegMap

Targets with a motif in open or footprinted chromatin (456):
AT2G25800, UDG4, AT5G25070, AT4G12650, AT3G07910, CDPK6, RIBA2, AT3G51940, HEMC, AT4G13720, AT5G37440, AT2G23118, PDE340, ATL43, SS1, AT3G60810, AT5G42470, AT4G20030, LCAT3, AT2G40400, PGPS2, NAC2, AGO10, AT4G35720, AT5G23470,
AT2G35050, AT2G20784, AGP17, AT1G65080, AT5G61412, MAML-4, AT5G67220, AT3G27230, AT1G45165, AT3G14160, AT2G33000, AT3G18870, FLA15, OPT4, AT1G08400, AT5G25080, NodGS, AT1G67300, AT1G34300, BBX8, AT4G35030, MIR777, AT1G31760, AT1G24600, PUX3,
AT2G44735, AT2G47844, AT4G30780, Tic20-I, AT3G15670, QUA3, AT5G62950, AT3G07300, GSA1, AT1G70590, AT5G27510, AT2G43210, AT1G34110, sks5, CCR3, AT4G18530, PMT6, AT1G78560, AT3G60805, RUS2, AT5G43950, AT2G42920, AT5G06330, VAB1, AT5G18770,
AT2G46120, AT1G01990, MYC3, AT5G39410, AT3G04040, AT4G14530, GH9B18, IMD2, AGC1.5, NF-YB3, AT1G04684, AT4G27740, AT3G03100, AT3G13910, AT4G22360, AT2G47115, AT2G44060, AT1G71740, HVA22D, GATA7, DEAR2, AT4G01400, AT4G31875, RKP, SNRK2.5,
ABCI21, SECE1, AT5G01010, XT2, AT3G62810, AT1G08710, AT3G59068, AT1G53540, AT2G43140, EXP3, AT5G24650, UBP20, KIWI, AT4G13110, AT2G34910, YLS8, RAB18, AT5G58450, AT5G47590, GLC, AT5G48200, AT5G16010, AT5G48760, TPR2, AT1G23830,
AT5G18760, ATZW10, ENODL7, AT1G33260, TET2, ELC, AT1G14680, FC2, AT3G49796, AT1G51440, AT2G29620, emb2411, AT1G76020, DIC3, AT5G17460, AT3G27220, AT3G23660, ENO1, AT3G56120, AT1G07170, AT1G53785, RAB1C, AT2G45460, ADT1, Tic20-II,
AT2G36030, PRA1.G1, ckl4, AT1G04945, AT4G12005, AT2G40010, MSR1, AT1G80930, ARCK1, AT3G07790, ISPF, AT1G21680, AT2G42650, AT3G09750, AT5G62580, PHR1, RIPK, AT5G66540, AT1G11710, AT1G21770, AT1G77992, FBW2, RALFL24, PIA1, FDM3,
AT1G22750, TPI, ENODL19, EXO84B, AT5G57310, MEI1, AT1G71730, AT4G35025, AT5G01280, AT4G35295, PUB43, AT5G11900, MORF1, TOC64-V, AT2G47850, HSL1, AT1G48950, CESA1, AT4G08170, AT3G17430, AT5G11720, CIPK7, HCA2, LEA4-5, FUT8,
AT5G65860, ELF4-L1, emb1513, AT5G18850, MES3, AT1G70000, AT4G31290, AT3G01060, AT1G76728, AT5G54165, NPSN13, PRP39, AT5G14600, AT5G63830, AT2G05812, NDB2, eIFiso4G2, AT1G77680, RHS12, CDC48C, FATB, AT3G24180, AT1G10720, CPK15, NAGS1,
AT5G03890, AGF1, EMB1674, AT5G59740, SETH3, AT4G03175, SPL1, bZIP5, AT1G08845, COX17, RCAR1, CNGC15, PMEPCRF, UNE2, MSR2, DEAR3, AT2G42520, AT2G23070, PRA1.B2, AT1G53780, AT4G39952, TOM22-I, TEX1, AT1G06840, AT3G21295,
HIT3, ACS8, NAR1, AT4G36550, MPK20, FAP1, AT3G26950, EXPA12, AT3G24840, AT5G56880, IMS1, TPR3, PHT3;1, AT1G11640, AT5G63370, AT3G13500, EXPB3, FT, AT3G22600, AT5G64420, LYK4, COB, ABCI20, ADF6, AT3G19630,
RAP2.10, SPHK2, RBP45A, ERF38, AT3G23300, NKS1, PHS1, LKP2, AT4G22580, AT1G60080, SLK1, CKA3, NDL3, AT3G24860, AT2G22900, AHG1, WIP3, AT1G01448, AT5G44530, SCAMP2, DI21, AT1G77880, AT2G46900, AT3G47341, AT1G59885,
OPR2, LEA7, AT1G61620, ATSUV3, AT5G16210, NTMC2T5.2, NP3, MIR168b, SK5, BTI3, AT3G17640, AXS2, ASN1, PUB23, ETP1, APC1, AT3G06770, HAC5, AT5G66860, AtIPCS3, ROPGEF11, AT1G08410, AT1G29470, GH9A1, AT3G11591,
MIR156h, AT1G05860, AT3G13800, WRKY15, AT1G10090, AT2G05590, POM1, AT1G48170, AT2G04900, AT1G71865, AT3G42150, PYL7, GH9B7, AT4G29090, AT1G55630, MSL3, AT1G11785, AT2G29520, SUT2, AT5G63820, AT5G52070, AT3G61010, AT1G72120, AT5G58020, PBC2,
AT2G28920, PRMT11, AT5G11850, AT3G61080, AT1G08950, AT1G56085, AT3G44010, ATG8E, AT2G37110, AT1G07160, AT2G36300, CSTF77, AT1G35610, PLP3b, ATP-PRT2, CBL3, AT5G08200, AT2G24945, HVA22E, AT3G14870, AT1G29270, AT5G55508, AT1G80060, GATL5, ENODL16,
AT4G27720, FH8, PEX11E, SDG20, GSL8, PIP2;5, PDE338, HAOX2, TSC10B, AT2G34300, AT5G09800, AT2G05920, TIFY10B, AT5G01175, AT5G15280, OPR1, ZPR1, ATCHR12, RAS1, AT5G19900, FLA17, MUR3, AT1G62970, SRF8, RPL18,
ARFC1, RSZ22, AT5G49370, AT4G22350, DRB4, ARF16, AT5G02280, AT3G49230, VPS20.2, OEP7, AT5G42110, PUP14, MTO3, AT3G05220, PBD2, AT3G26115, AT4G27350, AT2G39020, AT1G79290, RIBA3, SRF6, AT5G14050, AT4G03180, HFR1, AT5G37750,
CYP86A4, AT3G01920, AT2G35040, AT5G01910, AT1G05350, AT4G33060, AT3G53370, AT4G29440, AT4G13590, AT5G40540, AGP18, AT5G57300, KMS2, AT1G51090, PME44, AT3G25210, GATA6, AT1G24160, AT1G30260, mtHsc70-1, SOX, OPS, FHY1, AT1G27400, STN8,
AT1G69430, FLA16, AT2G42320, CXE13, AT3G04350, AT3G54804

Regulon: DEAR3 targets
Transcription factor gene: AT2G23340
